Organism: Micromonas commoda
Source: MapMan bin assignment (PLAZA 5.0)

Genes assigned to this bin (1):
- MCO16G457

MapMan bin: Vesicle trafficking > Golgi-ER retrograde trafficking > vesicle tethering > COG tethering complex > component COG1
Identifier: 22.2.3.1.1
Parent bin: Vesicle trafficking > Golgi-ER retrograde trafficking > vesicle tethering > COG tethering complex
